FAD biosynthesis in Rhizobium oryziradicis

Class: Cofactor biosynthesis. Proteins placed by automatic annotation (unreviewed entries).

Sub-pathway: FAD from FMN
Step 1 of 1: FAD synthase (EC 2.7.7.2); riboflavin kinase (EC 2.7.1.26). Genes: BJF95_02695 (A0A1Q8ZVI6)
  FMN + ATP + H(+) = FAD + diphosphate [RHEA:17237]
  riboflavin + ATP = FMN + ADP + H(+) [RHEA:14357]
